Fructose and mannose metabolism in Enterococcus faecalis ERR2221341
Subsystem of AGORA2 Enterococcus faecalis ERR2221341, a genome-scale metabolic model of Enterococcus faecalis ERR2221341, version 2.01. It holds 10 reactions and 9 genes.

- D-Fructose 1-phosphate <=> Dihydroxyacetone phosphate + D-Glyceraldehyde in the cytosol. D-Fructose 1-Phosphate D-Glyceraldehyde-3-Phosphate-Lyase (EC 4.1.2.13), encoded by ERR2221341.contigs.RAST.CDS.1821.
- L-Rhamnulose 1-phosphate <=> Dihydroxyacetone phosphate + (S)-lactaldehyde in the cytosol. Rhamnulose-1-phosphate aldolase (EC 4.1.2.19), encoded by ERR2221341.contigs.RAST.CDS.1253.
- ATP + D-Mannose => ADP + H+ + D-Mannose 6-phosphate in the cytosol. Hexokinase (D-Mannose:ATP) (EC 2.7.1.1, 2.7.1.7), no gene assigned.
- D-Mannose 6-phosphate <=> D-Fructose 6-phosphate in the cytosol. Mannose-6-Phosphate Isomerase (EC 5.3.1.8), encoded by ERR2221341.contigs.RAST.CDS.1495.
- D-Mannitol 1-phosphate + NAD+ <=> D-Fructose 6-phosphate + H+ + NADH in the cytosol. mannitol-1-phosphate 5-dehydrogenase (EC 1.1.1.17), encoded by ERR2221341.contigs.RAST.CDS.1229.
- NAD+ + D-Sorbitol 6-phosphate <=> D-Fructose 6-phosphate + H+ + NADH in the cytosol. sorbitol-6-phosphate dehydrogenase (EC 1.1.1.140), encoded by ERR2221341.contigs.RAST.CDS.1198.
- D-Mannose 1-phosphate <=> D-Mannose 6-phosphate in the cytosol. Phosphomannomutase (EC 5.4.2.8), encoded by ERR2221341.contigs.RAST.CDS.1615.
- ATP + D-Fructose => ADP + D-Fructose 6-phosphate + H+ in the cytosol. Hexokinase (D-Fructose:ATP) (EC 2.7.1.1, 2.7.1.4), encoded by ERR2221341.contigs.RAST.CDS.1831.
- L-Rhamnose <=> L-Rhamnulose in the cytosol. L-rhamnose isomerase (EC 5.3.1.14), encoded by ERR2221341.contigs.RAST.CDS.1252.
- ATP + L-Rhamnulose => ADP + H+ + L-Rhamnulose 1-phosphate in the cytosol. rhamnulokinase (EC 2.7.1.5), encoded by ERR2221341.contigs.RAST.CDS.1251.

Genes: ERR2221341.contigs.RAST.CDS.1821, ERR2221341.contigs.RAST.CDS.1831, ERR2221341.contigs.RAST.CDS.1229, ERR2221341.contigs.RAST.CDS.1495, ERR2221341.contigs.RAST.CDS.1615, ERR2221341.contigs.RAST.CDS.1252, ERR2221341.contigs.RAST.CDS.1251, ERR2221341.contigs.RAST.CDS.1253, ERR2221341.contigs.RAST.CDS.1198